1,2-propanediol degradation in Povalibacter uvarum

Class: Polyol metabolism. Proteins placed by automatic annotation (unreviewed entries).

Member: acetate kinase (EC 2.7.2.1). Genes: ackA (HNQ60_004000, A0A841HSC8)
  acetate + ATP = acetyl phosphate + ADP [RHEA:11352]
